A KEGG organism pathway
Organism: Streptomyces griseochromogenes (Prokaryotes > Bacteria > Actinomycetota > Streptomyces)
Derived from the reference map by orthology, which does not show that the pathway is active here.

[Reactions]
- dTDP-glucose => dTDP-4-oxo-6-deoxy-D-glucose. dTDP-glucose <=> dTDP-4-oxo-6-deoxy-D-glucose + H2O (R06513, EC 4.2.1.46). Catalysed by dTDP-glucose 4,6-dehydratase: AVL59_28185, AVL59_46070.
- dTDP-4-oxo-6-deoxy-D-glucose => dTDP-3,4-dioxo-2,6-dideoxy-D-glucose. dTDP-4-oxo-6-deoxy-D-glucose <=> dTDP-3,4-dioxo-2,6-dideoxy-D-glucose + H2O (R05518, EC 4.2.1.159). Catalysed by dTDP-4-dehydro-6-deoxy-alpha-D-glucopyranose 2,3-dehydratase: AVL59_46210.

This pathway is Biosynthesis of vancomycin group antibiotics - Streptomyces griseochromogenes.
KEGG pathway sgs01055
Class: Metabolism > Metabolism of terpenoids and polyketides
